Galactose metabolism - Burkholderia dolosa
KEGG pathway bdl00052
Organism: Burkholderia dolosa (Prokaryotes > Bacteria > Betaproteobacteria > Burkholderia)
Derived from the reference map by orthology, which does not show that the pathway is active here.
Class: Metabolism > Carbohydrate metabolism

Galactonate degradation, De Ley-Doudoroff pathway, galactonate => glycerate-3P (module M00552, complete in this genome)
1. D-Galactonate => 2-Dehydro-3-deoxy-D-galactonate. D-Galactonate <=> 2-Dehydro-3-deoxy-D-galactonate + H2O (R03033, EC 4.2.1.6). Catalysed by galactonate dehydratase: AK34_422, AK34_4335.
2. 2-Dehydro-3-deoxy-D-galactonate => 2-Dehydro-3-deoxy-6-phospho-D-galactonate. ATP + 2-Dehydro-3-deoxy-D-galactonate <=> ADP + 2-Dehydro-3-deoxy-6-phospho-D-galactonate (R03387, EC 2.7.1.58). Catalysed by 2-dehydro-3-deoxygalactonokinase: AK34_2527, AK34_4336.
3. 2-Dehydro-3-deoxy-6-phospho-D-galactonate => D-Glyceraldehyde 3-phosphate. 2-Dehydro-3-deoxy-6-phospho-D-galactonate <=> Pyruvate + D-Glyceraldehyde 3-phosphate (R01064, EC 4.1.2.21). Catalysed by 2-dehydro-3-deoxyphosphogalactonate aldolase: AK34_2526.
4. D-Glyceraldehyde 3-phosphate => 3-Phospho-D-glyceroyl phosphate. D-Glyceraldehyde 3-phosphate + Orthophosphate + NAD+ <=> 3-Phospho-D-glyceroyl phosphate + NADH + H+ (R01061, EC 1.2.1.12). Catalysed by glyceraldehyde 3-phosphate dehydrogenase (phosphorylating): gap (AK34_2507).
5. 3-Phospho-D-glyceroyl phosphate => 3-Phospho-D-glycerate. ATP + 3-Phospho-D-glycerate <=> ADP + 3-Phospho-D-glyceroyl phosphate (R01512, EC 2.7.2.3). Catalysed by phosphoglycerate kinase: AK34_462.

Galactose degradation, Leloir pathway, galactose => alpha-D-glucose-1P (module M00632, partly present)
1. D-Galactose <=> alpha-D-Galactose (R10619, EC 5.1.3.3). Catalysed by aldose 1-epimerase: AK34_2520, AK34_5074, AK34_5285.
2. alpha-D-Galactose => alpha-D-Galactose 1-phosphate. Reaction R01092. No gene is listed for this step.
3. alpha-D-Galactose 1-phosphate + UDP-glucose <=> UDP-alpha-D-galactose + D-Glucose 1-phosphate. Reaction R00955. No gene is listed for this step.
4. UDP-alpha-D-galactose <=> UDP-glucose. UDP-glucose <=> UDP-alpha-D-galactose (R00291, EC 5.1.3.2). Catalysed by UDP-glucose 4-epimerase: galE (AK34_2279).

Further reactions
* Galactitol => D-Tagatose. Galactitol + NAD+ <=> D-Tagatose + NADH + H+ (R02928, EC 1.1.1.16). Catalysed by galactitol 2-dehydrogenase / sorbitol dehydrogenase: AK34_491.
* D-Tagatose 6-phosphate <=> D-Tagatose 1,6-bisphosphate. D-Tagatose 6-phosphate + ATP <=> D-Tagatose 1,6-bisphosphate + ADP (R03236, EC 2.7.1.11). Catalysed by 6-phosphofructokinase 2: AK34_5107.
* D-Tagatose 1,6-bisphosphate <=> Glycerone phosphate + D-Glyceraldehyde 3-phosphate (R01069, EC 4.1.2.40). Catalysed by D-tagatose-1,6-bisphosphate aldolase subunit GatZ/KbaZ: AK34_493.
* D-Tagatose 6-phosphate <=> D-Tagatose 1,6-bisphosphate. CTP + D-Tagatose 6-phosphate <=> CDP + D-Tagatose 1,6-bisphosphate (R03237, EC 2.7.1.11). Catalysed by 6-phosphofructokinase 2: AK34_5107.
* D-Tagatose 6-phosphate <=> D-Tagatose 1,6-bisphosphate. UTP + D-Tagatose 6-phosphate <=> UDP + D-Tagatose 1,6-bisphosphate (R03238, EC 2.7.1.11). Catalysed by 6-phosphofructokinase 2: AK34_5107.
* D-Tagatose 6-phosphate <=> D-Tagatose 1,6-bisphosphate. ITP + D-Tagatose 6-phosphate <=> IDP + D-Tagatose 1,6-bisphosphate (R03239, EC 2.7.1.11). Catalysed by 6-phosphofructokinase 2: AK34_5107.
* alpha-D-Glucose <=> alpha-D-Glucose 6-phosphate. ATP + alpha-D-Glucose <=> ADP + alpha-D-Glucose 6-phosphate (R01786, EC 2.7.1.2). Catalysed by glucokinase: glk (AK34_2216).
* Galactan => D-Galactose. Galactan + H2O <=> D-Galactose + Galactan (R01105, EC 3.2.1.23). Catalysed by beta-galactosidase: AK34_2676, AK34_5001.
* Sucrose => D-Glucose + D-Fructose. Sucrose + H2O <=> D-Fructose + D-Glucose (R00801, EC 3.2.1.20). Catalysed by alpha-glucosidase: AK34_4201.
* D-Glucose 1-phosphate <=> UDP-glucose. UTP + D-Glucose 1-phosphate <=> Diphosphate + UDP-glucose (R00289, EC 2.7.7.9). Catalysed by UTP--glucose-1-phosphate uridylyltransferase: galU (AK34_1732), galU (AK34_4453).
* D-Glucose 1-phosphate <=> alpha-D-Glucose 6-phosphate (R00959, EC 5.4.2.2). Catalysed by phosphomannomutase / phosphoglucomutase: AK34_2275.

Modules complete in this genome
* Galactonate degradation, De Ley-Doudoroff pathway, galactonate => glycerate-3P (M00552)
